Carbohydrate-active enzymes of one genome, by CAZy family (locus or protein name [GenBank protein]).
Glycoside Hydrolases (GH) in 53 proteins; GlycosylTransferases (GT) in 43 proteins; Carbohydrate Esterases (CE) in 8 proteins; Auxiliary Activitys (AA) in 1 proteins; Carbohydrate-Binding Modules (CBM) in 18 proteins

GH1 (1): ACSLIC_07870 [XXP65518.1]
GH3 (2): ACSLIC_07655 [XXP65478.1]; ACSLIC_18745 [XXP67487.1]
GH4 (2): ACSLIC_06865 [XXP65339.1]; ACSLIC_07405 [XXP65430.1]
GH6 (2): ACSLIC_17930 [XXP67339.1]; ACSLIC_19495 [XXP67627.1]
GH13 (5): ACSLIC_19595 (TreS) [XXP67645.1]; ACSLIC_22395 (TreZ) [XXP68149.1]; ACSLIC_19600 [XXP67646.1]; ACSLIC_05900 [XXP65173.1]; ACSLIC_22410 (TreY) [XXP68152.1]
GH15 (1): ACSLIC_03965 [XXP64813.1]
GH16 (1): ACSLIC_24075 [XXP68449.1]
GH18 (2): ACSLIC_08175 [XXP65575.1]; ACSLIC_02175 [XXP64494.1]
GH19 (1): ACSLIC_25485 [XXP68695.1]
GH20 (2): ACSLIC_17550 [XXP67267.1]; ACSLIC_08730 [XXP65677.1]
GH23 (1): ACSLIC_13980 [XXP66612.1]
GH25 (3): ACSLIC_19010 [XXP67537.1]; ACSLIC_19680 [XXP67661.1]; ACSLIC_24180 [XXP68468.1]
GH33 (1): ACSLIC_00760 [XXP64243.1]
GH35 (1): ACSLIC_26370 [XXP68862.1]
GH39 (1): ACSLIC_03785 [XXP64779.1]
GH46 (1): ACSLIC_04920 [XXP64988.1]
GH64 (1): ACSLIC_23745 [XXP68391.1]
GH65 (2): ACSLIC_25705 [XXP68734.1]; ACSLIC_09360 [XXP65792.1]
GH65+CBM32 (1): ACSLIC_18080 [XXP67365.1]
GH77 (1): ACSLIC_07375 (MalQ) [XXP65424.1]
GH81 (1): ACSLIC_22110 [XXP68102.1]
GH84+CBM32 (1): ACSLIC_07385 [XXP65426.1]
GH114 (1): ACSLIC_21945 [XXP68071.1]
GH171 (1): ACSLIC_03650 [XXP64755.1]
GH176 (1): ACSLIC_06740 [XXP65314.1]
GH178 (1): ACSLIC_06280 [XXP65237.1]
GH184 (1): ACSLIC_18255 [XXP67398.1]
GHnc (7): ACSLIC_15050 [XXP66817.1]; ACSLIC_08065 [XXP65555.1]; ACSLIC_18460 [XXP67436.1]; ACSLIC_04805 [XXP64966.1]; ACSLIC_04110 [XXP64838.1]; ACSLIC_21775 [XXP68044.1]; ACSLIC_25685 [XXP68730.1]
GHnc+CBM50 (2): ACSLIC_01150 [XXP64313.1]; ACSLIC_16745 [XXP67122.1]
GT1 (2): ACSLIC_06885 [XXP65343.1]; ACSLIC_26255 [XXP68840.1]
GT2 (9): ACSLIC_17370 [XXP67232.1]; ACSLIC_19485 [XXP69109.1]; ACSLIC_02150 [XXP64489.1]; ACSLIC_13600 [XXP66541.1]; ACSLIC_08695 [XXP65670.1]; ACSLIC_03755 [XXP68948.1]; ACSLIC_17940 [XXP67341.1]; ACSLIC_08720 [XXP65675.1]; ACSLIC_17355 [XXP67229.1]
GT4 (8): ACSLIC_14455 (MshA) [XXP66706.1]; ACSLIC_17365 [XXP67231.1]; ACSLIC_23750 [XXP69151.1]; ACSLIC_03980 [XXP64816.1]; ACSLIC_05450 [XXP65087.1]; ACSLIC_18445 [XXP67433.1]; ACSLIC_02705 [XXP64590.1]; ACSLIC_06290 [XXP65239.1]
GT20 (1): ACSLIC_15075 [XXP66822.1]
GT28 (3): ACSLIC_15305 [XXP66862.1]; ACSLIC_25315 [XXP68667.1]; ACSLIC_05210 (MurG) [XXP65044.1]
GT35 (1): ACSLIC_19610 (GlgP) [XXP67648.1]
GT39 (1): ACSLIC_16260 [XXP67034.1]
GT51 (4): ACSLIC_17820 [XXP67317.1]; ACSLIC_11655 [XXP66206.1]; ACSLIC_08015 [XXP65546.1]; ACSLIC_12670 [XXP66366.1]
GT81 (1): ACSLIC_15080 [XXP66823.1]
GT87 (2): ACSLIC_15225 (fragment) [XXP69066.1]; ACSLIC_07045 [XXP65370.1]
GT119 (4): ACSLIC_12920 [XXP66414.1]; ACSLIC_05215 (FtsW) [XXP65045.1]; ACSLIC_19075 [XXP67549.1]; ACSLIC_07175 (RodA) [XXP65391.1]
GTnc (6): ACSLIC_13155 [XXP66459.1]; ACSLIC_23915 [XXP69155.1]; ACSLIC_17360 [XXP67230.1]; ACSLIC_17175 [XXP67199.1]; ACSLIC_03760 [XXP64774.1]; ACSLIC_03845 [XXP64791.1]
CE4 (3): ACSLIC_01045 [XXP64294.1]; ACSLIC_25300 [XXP68664.1]; ACSLIC_19005 [XXP67536.1]
CE4+GT2 (1): ACSLIC_17485 [XXP67254.1]
CE7 (1): ACSLIC_00765 [XXP64244.1]
CE9 (1): ACSLIC_14955 (NagA) [XXP66799.1]
CE14 (2): ACSLIC_18205 (MshB) [XXP67388.1]; ACSLIC_08325 (McA) [XXP65602.1]
AA10 (1): ACSLIC_25480 [XXP68694.1]
CBM2+GH18 (1): ACSLIC_19265 [XXP67583.1]
CBM6 (1): ACSLIC_23570 [XXP68359.1]
CBM13 (1): ACSLIC_07985 [XXP65540.1]
CBM13+GH136 (1): ACSLIC_26375 [XXP68863.1]
CBM35 (1): ACSLIC_14935 [XXP66795.1]
CBM48+GH13 (3): ACSLIC_22415 (GlgX) [XXP68153.1]; ACSLIC_05885 (PulA) [XXP65171.1]; ACSLIC_19585 (GlgB) [XXP67643.1]
CBM50 (4): ACSLIC_23425 [XXP68332.1]; ACSLIC_24790 [XXP68576.1]; ACSLIC_15020 [XXP66812.1]; ACSLIC_16740 [XXP67121.1]
CBMnc (2): ACSLIC_11915 [XXP66249.1]; ACSLIC_06855 [XXP65337.1]

Name of this entry: Streptomyces sp. BBFR102.